A KEGG organism pathway
Organism: Corynebacterium ramonii FRC0011 (Prokaryotes > Bacteria > Actinomycetota > Corynebacterium)
Genes are placed on KEGG's reference pathway by orthology. The organism may not use every step.

Reaction sequence 1:
1. L-Glutamate => N-Acetyl-L-glutamate. Acetyl-CoA + L-Glutamate <=> CoA + N-Acetyl-L-glutamate (R00259, EC 2.3.1.1). Catalysed by glutamate N-acetyltransferase / amino-acid N-acetyltransferase: argJ (CulFRC11_1027); N-acetylglutamate synthase: CulFRC11_1917.
2. N-Acetyl-L-glutamate => N-Acetyl-L-glutamate 5-phosphate. ATP + N-Acetyl-L-glutamate <=> ADP + N-Acetyl-L-glutamate 5-phosphate (R02649, EC 2.7.2.8). Catalysed by acetylglutamate kinase: argB (CulFRC11_1028).
3. N-Acetyl-L-glutamate 5-phosphate => N-Acetyl-L-glutamate 5-semialdehyde. N-Acetyl-L-glutamate 5-semialdehyde + Orthophosphate + NADP+ <=> N-Acetyl-L-glutamate 5-phosphate + NADPH + H+ (R03443, EC 1.2.1.38). Catalysed by N-acetyl-gamma-glutamyl-phosphate reductase: argC (CulFRC11_1026).
4. N-Acetyl-L-glutamate 5-semialdehyde => N-Acetylornithine. N-Acetylornithine + 2-Oxoglutarate <=> N-Acetyl-L-glutamate 5-semialdehyde + L-Glutamate (R02283, EC 2.6.1.11). Catalysed by acetylornithine/N-succinyldiaminopimelate aminotransferase: argD (CulFRC11_1029).
5. N-Acetylornithine <=> L-Ornithine. N-Acetylornithine + L-Glutamate <=> L-Ornithine + N-Acetyl-L-glutamate (R02282, EC 2.3.1.35). Catalysed by glutamate N-acetyltransferase / amino-acid N-acetyltransferase: argJ.

Reaction sequence 2:
1. Carbamoyl phosphate + L-Ornithine => L-Citrulline. Carbamoyl phosphate + L-Ornithine <=> Orthophosphate + L-Citrulline (R01398, EC 2.1.3.3). Catalysed by ornithine carbamoyltransferase: argF (CulFRC11_1030).
2. L-Citrulline + L-Aspartate => N-(L-Arginino)succinate. ATP + L-Citrulline + L-Aspartate <=> AMP + Diphosphate + N-(L-Arginino)succinate (R01954, EC 6.3.4.5). Catalysed by argininosuccinate synthase: argG (CulFRC11_1032).
3. N-(L-Arginino)succinate => L-Arginine + Fumarate. N-(L-Arginino)succinate <=> Fumarate + L-Arginine (R01086, EC 4.3.2.1). Catalysed by argininosuccinate lyase: argH (CulFRC11_1033).

Reaction sequence 3 (genes listed for only part of it):
1. Ammonia => L-Glutamine. ATP + L-Glutamate + Ammonia <=> ADP + Orthophosphate + L-Glutamine (R00253, EC 6.3.1.2). Catalysed by glutamine synthetase: glnA1 (CulFRC11_1542), glnA2 (CulFRC11_1557).
2. L-Glutamine => Carbamoyl phosphate. 2 ATP + L-Glutamine + HCO3- + H2O <=> 2 ADP + Orthophosphate + L-Glutamate + Carbamoyl phosphate (R00575, EC 6.3.5.5). Catalysed by carbamoyl-phosphate synthase large subunit: carB (CulFRC11_1211); carbamoyl-phosphate synthase small subunit: carA (CulFRC11_1212).
3. Carbamoyl phosphate => L-Citrulline. Reaction R01398 (argF), as in step 1 of reaction sequence 2.
4. L-Citrulline => N-(L-Arginino)succinate. Reaction R01954 (argG), as in step 2 of reaction sequence 2.
5. N-(L-Arginino)succinate => L-Arginine. Reaction R01086 (argH), as in step 3 of reaction sequence 2.
6. L-Arginine => CO2 + Ammonia. Reaction R13308. No gene is listed for this step.

Further reactions:
- L-Glutamate <=> Ammonia. L-Glutamate + NADP+ + H2O <=> 2-Oxoglutarate + Ammonia + NADPH + H+ (R00248, EC 1.4.1.4). Catalysed by glutamate dehydrogenase (NADP+): gdh (CulFRC11_1432).
- L-Glutamine => Ammonia. L-Glutamine + H2O <=> L-Glutamate + Ammonia (R00256, EC 3.5.1.2, 6.3.5.5). Catalysed by carbamoyl-phosphate synthase large subunit: carB; carbamoyl-phosphate synthase small subunit: carA; phosphoribosylformylglycinamidine synthase subunit PurQ / glutaminase: purQ (CulFRC11_1815).
- Urea => Ammonia + HCO3-. Urea + 2 H2O <=> HCO3- + 2 Ammonia (R13420, EC 3.5.1.5). Catalysed by urease subunit alpha: ureC (CulFRC11_2017); urease subunit beta: ureB (CulFRC11_2018); urease subunit gamma: ureA (CulFRC11_2019).
- 2-Oxoglutarate => L-Glutamate. L-Alanine + 2-Oxoglutarate <=> Pyruvate + L-Glutamate (R00258, EC 2.6.1.2). Catalysed by alanine-synthesizing transaminase: aspC (CulFRC11_2021).

Compounds on the reference map, across all species:
CO2; Ammonia; L-Glutamate; 2-Oxoglutarate; L-Aspartate; L-Arginine; L-Glutamine; L-Ornithine; Urea; Fumarate; Carbamoyl phosphate; L-Citrulline; N-Acetylornithine; N-Acetyl-L-glutamate; Urea-1-carboxylate; N-Acetyl-L-glutamate 5-semialdehyde; N-(L-Arginino)succinate; N-Acetyl-L-glutamate 5-phosphate; N-Acetyl-L-citrulline; LysW-L-glutamate; LysW-L-glutamyl 5-phosphate; LysW-L-glutamate 5-semialdehyde; LysW-L-ornithine

This pathway is Arginine biosynthesis - Corynebacterium ramonii FRC0011.
KEGG pathway cus00220
Class: Metabolism > Amino acid metabolism

Modules complete in this genome:
- Ornithine biosynthesis, glutamate => ornithine (M00028)
- Arginine biosynthesis, ornithine => arginine (M00844)

Related pathways:
- Citrate cycle (TCA cycle); Pyrimidine metabolism; Alanine, aspartate and glutamate metabolism; Arginine and proline metabolism; D-Amino acid metabolism; Nitrogen metabolism
